# Phytohormone action > signalling peptides > CRP (cysteine-rich-peptide) category > EC1-peptide activity

Organism: Gossypium hirsutum
Source: MapMan bin assignment (PLAZA 5.0)

Phytohormone action > signalling peptides > CRP (cysteine-rich-peptide) category > EC1-peptide activity > EC1-precursor polypeptide (6):
- Gohir.D10G105500
- Gohir.A05G144200
- Gohir.D05G272700
- Gohir.A05G270700
- Gohir.D05G146600
- Gohir.A10G082928

Identifier: 11.10.2.5
Parent bin: Phytohormone action > signalling peptides > CRP (cysteine-rich-peptide) category
Child terms with annotated genes: Phytohormone action > signalling peptides > CRP (cysteine-rich-peptide) category > EC1-peptide activity > EC1-precursor polypeptide (6)
